A KEGG organism pathway
Organism: Cutaneotrichosporon cavernicola (Eukaryotes > Fungi > Basidiomycetes > Tremellomycetes)
Genes are placed on KEGG's reference pathway by orthology. The organism may not use every step.

Reaction sequence 1
(1) trans,trans-Farnesyl diphosphate => Presqualene diphosphate. 2 trans,trans-Farnesyl diphosphate <=> Diphosphate + Presqualene diphosphate (R00702, EC 2.5.1.21). Catalysed by farnesyl-diphosphate farnesyltransferase: ERG9 (CcaHIS019_0704270).
(2) Presqualene diphosphate => Squalene. Presqualene diphosphate + NADPH + H+ <=> Diphosphate + Squalene + NADP+ (R02872, EC 2.5.1.21). Catalysed by farnesyl-diphosphate farnesyltransferase: ERG9.
(3) Squalene => (S)-2,3-Epoxysqualene. Squalene + Oxygen + [Reduced NADPH---hemoprotein reductase] <=> (S)-2,3-Epoxysqualene + [Oxidized NADPH---hemoprotein reductase] + H2O (R02874, EC 1.14.14.17). Catalysed by squalene monooxygenase: ERG1 (CcaHIS019_0406150).
(4) (S)-2,3-Epoxysqualene <=> Lanosterol (R03199, EC 5.4.99.7). Catalysed by lanosterol synthase: ERG7 (CcaHIS019_0100810).
(5) Lanosterol => 4,4-Dimethyl-5alpha-cholesta-8,14,24-trien-3beta-ol. Lanosterol + 3 [Reduced NADPH---hemoprotein reductase] + 3 Oxygen <=> 4,4-Dimethyl-5alpha-cholesta-8,14,24-trien-3beta-ol + Formate + 3 [Oxidized NADPH---hemoprotein reductase] + 4 H2O (R05640, EC 1.14.14.154). Catalysed by sterol 14alpha-demethylase: ERG11 (CcaHIS019_0407180).
(6) 4,4-Dimethyl-5alpha-cholesta-8,14,24-trien-3beta-ol => 14-Demethyllanosterol. 14-Demethyllanosterol + NADP+ <=> 4,4-Dimethyl-5alpha-cholesta-8,14,24-trien-3beta-ol + NADPH + H+ (R05639, EC 1.3.1.70). Catalysed by Delta14-sterol reductase: ERG24 (CcaHIS019_0205030).
(7) 14-Demethyllanosterol => 4alpha-Methylzymosterol-4-carboxylate. 14-Demethyllanosterol + 6 Ferrocytochrome b5 + 3 Oxygen + 6 H+ <=> 4alpha-Methylzymosterol-4-carboxylate + 6 Ferricytochrome b5 + 4 H2O (R07509, EC 1.14.18.9). Catalysed by methylsterol monooxygenase: ERG25 (CcaHIS019_0701720).
(8) 4alpha-Methylzymosterol-4-carboxylate => 3-Keto-4-methylzymosterol. 4alpha-Methylzymosterol-4-carboxylate + NADP+ <=> 3-Keto-4-methylzymosterol + NADPH + H+ + CO2 (R07494, EC 1.1.1.170). Catalysed by sterol-4alpha-carboxylate 3-dehydrogenase (decarboxylating): ERG26 (CcaHIS019_0306430).
(9) 3-Keto-4-methylzymosterol => 4alpha-Methylzymosterol. 3-Keto-4-methylzymosterol + NADPH + H+ <=> 4alpha-Methylzymosterol + NADP+ (R07495, EC 1.1.1.270). Catalysed by 3-keto steroid reductase: ERG27 (CcaHIS019_0101450).
(10) 4alpha-Methylzymosterol => 4alpha-Carboxy-5alpha-cholesta-8,24-dien-3beta-ol. 4alpha-Methylzymosterol + 6 Ferrocytochrome b5 + 3 Oxygen + 6 H+ <=> 4alpha-Carboxy-5alpha-cholesta-8,24-dien-3beta-ol + 6 Ferricytochrome b5 + 4 H2O (R12403, EC 1.14.18.9). Catalysed by methylsterol monooxygenase: ERG25.
(11) 4alpha-Carboxy-5alpha-cholesta-8,24-dien-3beta-ol => Zymosterone. 4alpha-Carboxy-5alpha-cholesta-8,24-dien-3beta-ol + NADP+ <=> Zymosterone + NADPH + H+ + CO2 (R12404, EC 1.1.1.170). Catalysed by sterol-4alpha-carboxylate 3-dehydrogenase (decarboxylating): ERG26.
(12) Zymosterone => Zymosterol. Zymosterone + NADPH + H+ <=> Zymosterol + NADP+ (R12405, EC 1.1.1.270). Catalysed by 3-keto steroid reductase: ERG27.
(13) Zymosterol => Fecosterol. S-Adenosyl-L-methionine + Zymosterol <=> S-Adenosyl-L-homocysteine + Fecosterol (R04427, EC 2.1.1.41). Catalysed by sterol 24-C-methyltransferase: ERG6 (CcaHIS019_0705320).
(14) Fecosterol <=> Episterol (R07497). Catalysed by C-8 sterol isomerase: ERG2 (CcaHIS019_0501280).
(15) Episterol => 5-Dehydroepisterol. Episterol + 2 Ferrocytochrome b5 + Oxygen + 2 H+ <=> 5-Dehydroepisterol + 2 Ferricytochrome b5 + 2 H2O (R07491, EC 1.14.19.20). Catalysed by Delta7-sterol 5-desaturase: ERG3 (CcaHIS019_0301770).
(16) 5-Dehydroepisterol => Ergosta-5,7,22,24(28)-tetraen-3beta-ol. 5-Dehydroepisterol + NADPH + H+ + Oxygen <=> Ergosta-5,7,22,24(28)-tetraen-3beta-ol + NADP+ + 2 H2O (R07506, EC 1.14.19.41). Catalysed by sterol 22-desaturase: ERG5 (CcaHIS019_0405230).
(17) Ergosta-5,7,22,24(28)-tetraen-3beta-ol => Ergosterol. Ergosterol + NADP+ <=> Ergosta-5,7,22,24(28)-tetraen-3beta-ol + NADPH + H+ (R05641, EC 1.3.1.71). Catalysed by Delta24(24(1))-sterol reductase: ERG4 (CcaHIS019_0303720).
(18) Ergosterol => Vitamin D2. Ergosterol + hn <=> Vitamin D2 (R03677). Non-enzymatic.

Further reactions
Cycloartenol => 24-Methylidenecycloartanol. Cycloartenol + S-Adenosyl-L-methionine <=> 24-Methylidenecycloartanol + S-Adenosyl-L-homocysteine (R07481, EC 2.1.1.41). Catalysed by sterol 24-C-methyltransferase: ERG6.
Obtusifoliol => 4alpha-Methyl-5alpha-ergosta-8,14,24(28)-trien-3beta-ol. Obtusifoliol + 3 [Reduced NADPH---hemoprotein reductase] + 3 Oxygen <=> 4alpha-Methyl-5alpha-ergosta-8,14,24(28)-trien-3beta-ol + Formate + 3 [Oxidized NADPH---hemoprotein reductase] + 4 H2O (R05731, EC 1.14.14.154). Catalysed by sterol 14alpha-demethylase: ERG11.
4alpha-Methyl-5alpha-ergosta-8,14,24(28)-trien-3beta-ol => 4alpha-Methylfecosterol. 4alpha-Methyl-5alpha-ergosta-8,14,24(28)-trien-3beta-ol + NADPH + H+ <=> 4alpha-Methylfecosterol + NADP+ (R07483, EC 1.3.1.70). Catalysed by Delta14-sterol reductase: ERG24.
Delta7-Avenasterol => 5-Dehydroavenasterol. Delta7-Avenasterol + 2 Ferrocytochrome b5 + Oxygen + 2 H+ <=> 5-Dehydroavenasterol + 2 Ferricytochrome b5 + 2 H2O (R07486, EC 1.14.19.20). Catalysed by Delta7-sterol 5-desaturase: ERG3.
Lathosterol => 7-Dehydrocholesterol. Lathosterol + 2 Ferrocytochrome b5 + Oxygen + 2 H+ <=> 7-Dehydrocholesterol + 2 Ferricytochrome b5 + 2 H2O (R07215, EC 1.14.19.20). Catalysed by Delta7-sterol 5-desaturase: ERG3.
Episterol => 5,7,24(28)-Ergostatrienol. Episterol + 2 Ferrocytochrome b5 + Oxygen + 2 H+ <=> 5,7,24(28)-Ergostatrienol + 2 Ferricytochrome b5 + 2 H2O (R07505). Catalysed by Delta7-sterol 5-desaturase: ERG3.
Lanosterol => 4,4-Dimethyl-5alpha-cholesta-8,14,24-trien-3beta-ol. Lanosterol + 6 Reduced ferredoxin + 6 H+ + 3 Oxygen <=> 4,4-Dimethyl-5alpha-cholesta-8,14,24-trien-3beta-ol + Formate + 6 Oxidized ferredoxin + 4 H2O (R12323, EC 1.14.15.36). Catalysed by sterol 14alpha-demethylase: ERG11.
Cholesterol <=> Cholesterol ester. Acyl-CoA + Cholesterol <=> CoA + Cholesterol ester (R01461, EC 2.3.1.26). Catalysed by sterol O-acyltransferase: ARE2 (CcaHIS019_0409000).
Cholesterol ester => Cholesterol. Cholesterol ester + H2O <=> Cholesterol + Fatty acid (R01462, EC 3.1.1.13). Catalysed by lysosomal acid lipase/cholesteryl ester hydrolase: CcaverHIS019_0306800 (CcaHIS019_0306800).

This pathway is Steroid biosynthesis - Cutaneotrichosporon cavernicola.
KEGG pathway ccac00100
Class: Metabolism > Lipid metabolism

Modules complete in this genome
Ergocalciferol biosynthesis, FPP => ergosterol/ergocalciferol (M00102)
